Organism: Paracoccus hibiscisoli. Proteins placed by automatic annotation (unreviewed entries).

Sub-pathway: CO(2) and NH(3) from urea (urease route)
Step 1 of 1: urease (EC 3.5.1.5). Genes: ureC (FA740_08245, A0A4U0QSA8), ureA (FA740_08260, A0A4U0QSJ0), ureB (FA740_08250, A0A4U0R9S5)
  urea + 2 H2O + H(+) = hydrogencarbonate + 2 NH4(+) [RHEA:20557]

Pathway: urea degradation (nitrogen metabolism) in Paracoccus hibiscisoli.
